phaeogem Aureococcus anophagefferens: L-isoleucine biosynthesis III
Organism: Aureococcus anophagefferens
3 reactions and 8 genes.

reaction | equation | compartment | EC | gene rule | PMID
ketol-acid reductoisomerase (2-Acetolactate) | H+ + (S)-2-aceto-2-hydroxybutanoate + NADPH => (R)-2,3-dihydroxy-3-methylpentanoate + NADP+ | cytosol | - | (EGB07605) or (EGB08261) | -
2,3-Dihydroxy-3-methylvalerate dehydratase | (R)-2,3-dihydroxy-3-methylpentanoate => (3S)-3-methyl-2-oxopentanoate + H2O | cytosol | - | (EGB07406) or (EGB04956) | -
L-Isoleucine:2-oxoglutarate aminotransferase | L-isoleucine + 2-oxoglutarate <=> L-glutamate + (3S)-3-methyl-2-oxopentanoate | cytosol | - | (EGB07301 and EGB04794) or (EGB11231) or (EGB06771) | -